AGORA2 Campylobacter ureolyticus CIT007: CoA synthesis
Organism: Campylobacter ureolyticus CIT007
10 reactions and 8 genes.

- apoprotein + CoA -> acyl carrier protein + H+ + adenosine 3,5-bismonophosphate(4-) in the cytosol. acyl-carrier protein synthase (EC 2.7.8.7), encoded by Campylobacter_ureolyticus_CIT007__.RAST.CDS.68. MetaNetX MNXR81542.
- 3-methyl-2-oxobutanoate + H2O + 5,10-Methylenetetrahydrofolate -> 2-Dehydropantoate + 5,6,7,8-Tetrahydrofolate in the cytosol. 3-methyl-2-oxobutanoate hydroxymethyltransferase (EC 2.1.2.11), encoded by Campylobacter_ureolyticus_CIT007__.RAST.CDS.729. MetaNetX MNXR3626.
- 2-Dehydropantoate + H+ + NADPH <-> NADP+ + (R)-Pantoate in the cytosol. 2 dehydropantoate 2 reductase (EC 1.1.1.169), encoded by Campylobacter_ureolyticus_CIT007__.RAST.CDS.211. MetaNetX MNXR1788.
- beta-alanine + ATP + (R)-Pantoate -> AMP + H+ + (R)-Pantothenate + Diphosphate in the cytosol. pantothenate synthase (EC 6.3.2.1), encoded by Campylobacter_ureolyticus_CIT007__.RAST.CDS.943. MetaNetX MNXR4088.
- ATP + (R)-Pantothenate -> D-4-Phosphopantothenate + ADP + H+ in the cytosol. Pantothenate Kinase (EC 2.7.1.33), encoded by Campylobacter_ureolyticus_CIT007__.RAST.CDS.927. Rhea 16376; KEGG R03018; MetaNetX MNXR103050.
- D-4-Phosphopantothenate + ATP + L-cysteine -> N-((R)-4-Phosphopantothenoyl)-L-cysteine + AMP + H+ + Diphosphate in the cytosol. Phosphopantothenate-Cysteine Ligase (EC 6.3.2.-, 6.3.2.5), encoded by Campylobacter_ureolyticus_CIT007__.RAST.CDS.330. Rhea 25159; KEGG R04230; MetaNetX MNXR103120.
- N-((R)-4-Phosphopantothenoyl)-L-cysteine + H+ -> CO2 + Pantetheine 4-phosphate in the cytosol. Phosphopantothenoylcysteine Decarboxylase (EC 4.1.1.36), encoded by Campylobacter_ureolyticus_CIT007__.RAST.CDS.330 and Campylobacter_ureolyticus_CIT007__.RAST.CDS.330. Rhea 16796; KEGG R03269; MetaNetX MNXR103098.
- ATP + H+ + Pantetheine 4-phosphate -> Dephospho-CoA + Diphosphate in the cytosol. Phosphopantetheine Adenylyltransferase (Ec 2.7.7.3), encoded by Campylobacter_ureolyticus_CIT007__.RAST.CDS.573. MetaNetX MNXR4514.
- ATP + Dephospho-CoA -> ADP + CoA + H+ in the cytosol. Dephospho Coenzyme A Kinase (EC 2.7.1.24), encoded by Campylobacter_ureolyticus_CIT007__.RAST.CDS.654. Rhea 18248; KEGG R00130; MetaNetX MNXR97762.
- D-4-Phosphopantothenate + CTP + L-cysteine -> N-((R)-4-Phosphopantothenoyl)-L-cysteine + CMP + H+ + Diphosphate in the cytosol. (R)-4-Phosphopantothenate:L-Cysteine Ligase Ec:6.3.2.5, encoded by Campylobacter_ureolyticus_CIT007__.RAST.CDS.330. MetaNetX MNXR4400.

Genes: Campylobacter_ureolyticus_CIT007__.RAST.CDS.68, Campylobacter_ureolyticus_CIT007__.RAST.CDS.654, Campylobacter_ureolyticus_CIT007__.RAST.CDS.211, Campylobacter_ureolyticus_CIT007__.RAST.CDS.729, Campylobacter_ureolyticus_CIT007__.RAST.CDS.943, Campylobacter_ureolyticus_CIT007__.RAST.CDS.927, Campylobacter_ureolyticus_CIT007__.RAST.CDS.330, Campylobacter_ureolyticus_CIT007__.RAST.CDS.573